# Multi-process regulation > phosphatidylinositol and inositol phosphate system > biosynthesis > myo-inositol-1-phosphate synthase (MIPS)

Organism: Lotus japonicus
Source: MapMan bin assignment (MapMan store resource 543)

Genes assigned to this bin (2):
- lotjagi4g1v0399900
- lotjagi6g1v0085700

Identifier: 27.6.1.3
Parent bin: Multi-process regulation > phosphatidylinositol and inositol phosphate system > biosynthesis
